Tetrahydrofolate biosynthesis in Ramlibacter pinisoli

Class: Cofactor biosynthesis. Proteins placed by automatic annotation (unreviewed entries).

Sub-pathway: 7,8-dihydrofolate from 2-amino-4-hydroxy-6-hydroxymethyl-7,8-dihydropteridine diphosphate and 4-aminobenzoate
Step 1 of 2: dihydropteroate synthase (EC 2.5.1.15). Genes: folP (GON04_17405, A0A6N8IWT3)
  (7,8-dihydropterin-6-yl)methyl diphosphate + 4-aminobenzoate = 7,8-dihydropteroate + diphosphate [RHEA:19949]
Step 2 of 2: tetrahydrofolate synthase (EC 6.3.2.17); dihydrofolate synthase (EC 6.3.2.12). Genes: folC (GON04_21910, A0A6N8IZC5)
  (6S)-5,6,7,8-tetrahydrofolyl-(gamma-L-Glu)(n) + L-glutamate + ATP = (6S)-5,6,7,8-tetrahydrofolyl-(gamma-L-Glu)(n+1) + ADP + phosphate + H(+) [RHEA:10580]
  7,8-dihydropteroate + L-glutamate + ATP = 7,8-dihydrofolate + ADP + phosphate + H(+) [RHEA:23584]
  10-formyltetrahydrofolyl-(gamma-L-Glu)(n) + L-glutamate + ATP = 10-formyltetrahydrofolyl-(gamma-L-Glu)(n+1) + ADP + phosphate + H(+) [RHEA:51904]
  (6R)-5,10-methylenetetrahydrofolyl-(gamma-L-Glu)(n) + L-glutamate + ATP = (6R)-5,10-methylenetetrahydrofolyl-(gamma-L-Glu)(n+1) + ADP + phosphate + H(+) [RHEA:51912]

Sub-pathway: 5,6,7,8-tetrahydrofolate from 7,8-dihydrofolate
Step 1 of 1: dihydrofolate reductase (EC 1.5.1.3). Genes: GON04_05590 (A0A6N8IQT9)
  (6S)-5,6,7,8-tetrahydrofolate + NADP(+) = 7,8-dihydrofolate + NADPH + H(+) [RHEA:15009]

Not placed at a step:
Other members. Genes: folK (GON04_06315, A0A6N8IQ79)
